Nitrogen metabolism - Pseudalgibacter alginicilyticus
KEGG pathway ahz00910
Organism: Pseudalgibacter alginicilyticus (Prokaryotes > Bacteria > Bacteroidota > Pseudalgibacter)
Projected from a reference pathway through KEGG orthologs, so not all of it need apply to this organism.
Class: Metabolism > Energy metabolism

[Assimilatory nitrate reduction, nitrate => ammonia (module M00531, partly present)]
(1) Nitrate => Nitrite. Nitrite + H2O + 2 Oxidized ferredoxin <=> Nitrate + 2 Reduced ferredoxin (R00791, EC 1.7.7.2). Catalysed by ferredoxin-nitrate reductase: APS56_00930.
(2) Nitrite => Ammonia. Ammonia + 3 NAD+ + 2 H2O <=> Nitrite + 3 NADH + 3 H+ (R00787, EC 1.7.1.15). Catalysed by nitrite reductase (NADH) large subunit: APS56_00900; nitrite reductase (NADH) small subunit: APS56_00905.

[Further reactions]
Nitrous oxide => Nitrogen. Nitrogen + 2 Ferricytochrome c + H2O <=> Nitrous oxide + 2 Ferrocytochrome c + 2 H+ (R02804, EC 1.7.2.4). Catalysed by nitrous-oxide reductase: APS56_09160.
Ammonia => L-Glutamine. ATP + L-Glutamate + Ammonia <=> ADP + Orthophosphate + L-Glutamine (R00253, EC 6.3.1.2). Catalysed by glutamine synthetase: APS56_05070, APS56_05075.
L-Glutamate <=> Ammonia. L-Glutamate + NAD+ + H2O <=> 2-Oxoglutarate + Ammonia + NADH + H+ (R00243, EC 1.4.1.2). Catalysed by glutamate dehydrogenase: APS56_06290.
L-Glutamate <=> Ammonia. L-Glutamate + NADP+ + H2O <=> 2-Oxoglutarate + Ammonia + NADPH + H+ (R00248, EC 1.4.1.13, 1.4.1.4). Catalysed by glutamate dehydrogenase (NADP+): APS56_10135; glutamate synthase (NADPH) large chain: APS56_09435; glutamate synthase (NADPH) small chain: gltD (APS56_09430).
L-Glutamine => L-Glutamate. 2 L-Glutamate + NADP+ <=> L-Glutamine + 2-Oxoglutarate + NADPH + H+ (R00114, EC 1.4.1.13). Catalysed by glutamate synthase (NADPH) large chain: APS56_09435; glutamate synthase (NADPH) small chain: gltD.
CO2 => HCO3-. HCO3- + H+ <=> CO2 + H2O (R10092, EC 4.2.1.1). Catalysed by carbonic anhydrase: APS56_09285, APS56_11545; carbonic anhydrase: APS56_03400.
2-Nitropropane => Nitrite. Ethylnitronate + Oxygen + Reduced FMN <=> Acetaldehyde + Nitrite + FMN + H2O (R00025, EC 1.13.12.16). Catalysed by nitronate monooxygenase: APS56_16250.

[Other genes on the map]
APS56_00925: MFS transporter [K02575]
